Pyridoxal 5'-phosphate salvage in Streptomyces albireticuli

Class: Cofactor metabolism. Proteins placed by automatic annotation (unreviewed entries).

Sub-pathway: pyridoxal 5'-phosphate from pyridoxine 5'-phosphate
Step 1 of 1: pyridoxal 5'-phosphate synthase (EC 1.4.3.5). Genes: pdxH (CK936_24475, A0A2A2D4D8)
  pyridoxine 5'-phosphate + O2 = pyridoxal 5'-phosphate + H2O2 [RHEA:15149]
  pyridoxamine 5'-phosphate + O2 + H2O = pyridoxal 5'-phosphate + H2O2 + NH4(+) [RHEA:15817]
